Polypeptide chain elongation in Falsigemmobacter faecalis

Class: Protein biosynthesis. Proteins placed by automatic annotation (unreviewed entries).

Other members. Genes: efp (EG244_00330, A0A3P3DXE4)
